# Purine metabolism - Thalassolituus oleivorans MIL-1
KEGG pathway tol00230
Organism: Thalassolituus oleivorans MIL-1 (Prokaryotes > Bacteria > other Gammaproteobacteria > Thalassolituus)
Projected from a reference pathway through KEGG orthologs, so not all of it need apply to this organism.
Class: Metabolism > Nucleotide metabolism

De novo purine biosynthesis, PRPP + glutamine => IMP (module M00048, complete in this genome):
1. 5-Phospho-alpha-D-ribose 1-diphosphate + L-Glutamine => 5-Phosphoribosylamine. 5-Phosphoribosylamine + Diphosphate + L-Glutamate <=> L-Glutamine + 5-Phospho-alpha-D-ribose 1-diphosphate + H2O (R01072, EC 2.4.2.14). Catalysed by amidophosphoribosyltransferase: TOL_1542.
2. 5-Phosphoribosylamine => 5'-Phosphoribosylglycinamide. ATP + 5-Phosphoribosylamine + Glycine <=> ADP + Orthophosphate + 5'-Phosphoribosylglycinamide (R04144, EC 6.3.4.13). Catalysed by phosphoribosylamine---glycine ligase: TOL_2856.
3. 5'-Phosphoribosylglycinamide => 5'-Phosphoribosyl-N-formylglycinamide. 10-Formyltetrahydrofolate + 5'-Phosphoribosylglycinamide <=> Tetrahydrofolate + 5'-Phosphoribosyl-N-formylglycinamide (R04325, EC 2.1.2.2). Catalysed by phosphoribosylglycinamide formyltransferase 1: TOL_2261. Alternatively: Formate + ATP + 5'-Phosphoribosylglycinamide <=> ADP + Orthophosphate + 5'-Phosphoribosyl-N-formylglycinamide (R06974, EC 6.3.1.21). Catalysed by phosphoribosylglycinamide formyltransferase 2: TOL_1373.
4. 5'-Phosphoribosyl-N-formylglycinamide => 2-(Formamido)-N1-(5'-phosphoribosyl)acetamidine. ATP + 5'-Phosphoribosyl-N-formylglycinamide + L-Glutamine + H2O <=> ADP + Orthophosphate + 2-(Formamido)-N1-(5'-phosphoribosyl)acetamidine + L-Glutamate (R04463, EC 6.3.5.3). Catalysed by phosphoribosylformylglycinamidine synthase: TOL_2643.
5. 2-(Formamido)-N1-(5'-phosphoribosyl)acetamidine => Aminoimidazole ribotide. ATP + 2-(Formamido)-N1-(5'-phosphoribosyl)acetamidine <=> ADP + Orthophosphate + Aminoimidazole ribotide (R04208, EC 6.3.3.1). Catalysed by phosphoribosylformylglycinamidine cyclo-ligase: TOL_2260.
6. Aminoimidazole ribotide => 5-Carboxyamino-1-(5-phospho-D-ribosyl)imidazole. ATP + Aminoimidazole ribotide + HCO3- <=> ADP + Orthophosphate + 5-Carboxyamino-1-(5-phospho-D-ribosyl)imidazole (R07404, EC 6.3.4.18). Catalysed by 5-(carboxyamino)imidazole ribonucleotide synthase: TOL_2160.
7. 5-Carboxyamino-1-(5-phospho-D-ribosyl)imidazole <=> 1-(5-Phospho-D-ribosyl)-5-amino-4-imidazolecarboxylate (R07405, EC 5.4.99.18). Catalysed by 5-(carboxyamino)imidazole ribonucleotide mutase: TOL_2159.
8. 1-(5-Phospho-D-ribosyl)-5-amino-4-imidazolecarboxylate <=> 1-(5'-Phosphoribosyl)-5-amino-4-(N-succinocarboxamide)-imidazole. ATP + 1-(5-Phospho-D-ribosyl)-5-amino-4-imidazolecarboxylate + L-Aspartate <=> ADP + Orthophosphate + 1-(5'-Phosphoribosyl)-5-amino-4-(N-succinocarboxamide)-imidazole (R04591, EC 6.3.2.6). Catalysed by phosphoribosylaminoimidazole-succinocarboxamide synthase: TOL_2127.
9. 1-(5'-Phosphoribosyl)-5-amino-4-(N-succinocarboxamide)-imidazole <=> 1-(5'-Phosphoribosyl)-5-amino-4-imidazolecarboxamide. 1-(5'-Phosphoribosyl)-5-amino-4-(N-succinocarboxamide)-imidazole <=> Fumarate + 1-(5'-Phosphoribosyl)-5-amino-4-imidazolecarboxamide (R04559, EC 4.3.2.2). Catalysed by adenylosuccinate lyase: TOL_1898.
10. 1-(5'-Phosphoribosyl)-5-amino-4-imidazolecarboxamide => 1-(5'-Phosphoribosyl)-5-formamido-4-imidazolecarboxamide. 10-Formyltetrahydrofolate + 1-(5'-Phosphoribosyl)-5-amino-4-imidazolecarboxamide <=> Tetrahydrofolate + 1-(5'-Phosphoribosyl)-5-formamido-4-imidazolecarboxamide (R04560, EC 2.1.2.3). Catalysed by phosphoribosylaminoimidazolecarboxamide formyltransferase / IMP cyclohydrolase: TOL_2855.
11. 1-(5'-Phosphoribosyl)-5-formamido-4-imidazolecarboxamide <=> IMP. IMP + H2O <=> 1-(5'-Phosphoribosyl)-5-formamido-4-imidazolecarboxamide (R01127, EC 3.5.4.10). Catalysed by phosphoribosylaminoimidazolecarboxamide formyltransferase / IMP cyclohydrolase: TOL_2855.

Adenine ribonucleotide degradation, AMP => Urate (module M00958, complete in this genome):
1. AMP => IMP. Reaction R00181. No gene is listed for this step.
2. IMP => Inosine. IMP + H2O <=> Inosine + Orthophosphate (R01126, EC 3.1.3.5, 3.1.3.-). Catalysed by 5'/3'-nucleotidase: TOL_3061; 5'-nucleotidase / UDP-sugar diphosphatase: TOL_2248; GMP/IMP 5'-nucleotidase: TOL_3632.
3. From the substrate of step 1: AMP => Adenosine. AMP + H2O <=> Adenosine + Orthophosphate (R00183, EC 3.1.3.5). Catalysed by 5'/3'-nucleotidase: TOL_3061; 5'-nucleotidase / UDP-sugar diphosphatase: TOL_2248.
4. Adenosine => Inosine. Adenosine + H2O <=> Inosine + Ammonia (R01560, EC 3.5.4.4). Catalysed by adenosine deaminase: TOL_3290; purine-nucleoside/S-methyl-5'-thioadenosine phosphorylase / adenosine deaminase: TOL_2862.
5. Inosine <=> Hypoxanthine. Inosine + Orthophosphate <=> Hypoxanthine + alpha-D-Ribose 1-phosphate (R01863, EC 2.4.2.1). Catalysed by purine-nucleoside/S-methyl-5'-thioadenosine phosphorylase / adenosine deaminase: TOL_2862; purine/pyrimidine-nucleoside phosphorylase: TOL_2682.
6. Hypoxanthine => Xanthine. Hypoxanthine + NAD+ + H2O <=> Xanthine + NADH + H+ (R01768, EC 1.17.1.4). Catalysed by xanthine dehydrogenase small subunit: TOL_3285; xanthine dehydrogenase large subunit: TOL_3284.
7. Xanthine => Urate. Xanthine + NAD+ + H2O <=> Urate + NADH + H+ (R02103, EC 1.17.1.4). Catalysed by xanthine dehydrogenase small subunit: TOL_3285; xanthine dehydrogenase large subunit: TOL_3284.

Guanine ribonucleotide biosynthesis, IMP => GDP,GTP (module M00050, complete in this genome):
1. IMP => Xanthosine 5'-phosphate. IMP + NAD+ + H2O <=> Xanthosine 5'-phosphate + NADH + H+ (R01130, EC 1.1.1.205). Catalysed by IMP dehydrogenase: TOL_1265.
2. Xanthosine 5'-phosphate => GMP. ATP + Xanthosine 5'-phosphate + Ammonia <=> AMP + Diphosphate + GMP (R01230, EC 6.3.5.2). Catalysed by GMP synthase (glutamine-hydrolysing): TOL_1266. Alternatively: ATP + Xanthosine 5'-phosphate + L-Glutamine + H2O <=> AMP + Diphosphate + GMP + L-Glutamate (R01231, EC 6.3.5.2). Catalysed by GMP synthase (glutamine-hydrolysing): TOL_1266.
3. GMP <=> GDP. ATP + GMP <=> ADP + GDP (R00332, EC 2.7.4.8). Catalysed by guanylate kinase: TOL_0177.
4. GDP <=> GTP. ATP + GDP <=> ADP + GTP (R00330, EC 2.7.4.6). Catalysed by nucleoside-diphosphate kinase: TOL_0948.

Adenine ribonucleotide biosynthesis, IMP => ADP,ATP (module M00049, complete in this genome):
1. IMP => N6-(1,2-Dicarboxyethyl)-AMP. GTP + IMP + L-Aspartate <=> GDP + Orthophosphate + N6-(1,2-Dicarboxyethyl)-AMP (R01135, EC 6.3.4.4). Catalysed by adenylosuccinate synthase: TOL_3019.
2. N6-(1,2-Dicarboxyethyl)-AMP => AMP. N6-(1,2-Dicarboxyethyl)-AMP <=> Fumarate + AMP (R01083, EC 4.3.2.2). Catalysed by adenylosuccinate lyase: TOL_1898.
3. AMP <=> ADP. ATP + AMP <=> 2 ADP (R00127, EC 2.7.4.3). Catalysed by adenylate kinase: TOL_0933.
4. ADP <=> ATP. ATP + NDP <=> ADP + Nucleoside triphosphate (R00331, EC 2.7.4.6). Catalysed by nucleoside-diphosphate kinase: TOL_0948.

Deoxyribonucleotide biosynthesis, ADP/GDP/CDP/UDP => dATP/dGTP/dCTP/dUTP (module M00053, complete in this genome):
1. ADP => dADP. dADP + Thioredoxin disulfide + H2O <=> Thioredoxin + ADP (R02017, EC 1.17.4.1). Catalysed by ribonucleoside-diphosphate reductase alpha chain: TOL_2471; ribonucleoside-diphosphate reductase beta chain: TOL_2472.
2. dADP <=> dATP. ATP + dADP <=> ADP + dATP (R01137, EC 2.7.4.6). Catalysed by nucleoside-diphosphate kinase: TOL_0948.
3. New starting compound: GDP => dGDP. dGDP + Thioredoxin disulfide + H2O <=> GDP + Thioredoxin (R02019, EC 1.17.4.1). Catalysed by ribonucleoside-diphosphate reductase alpha chain: TOL_2471; ribonucleoside-diphosphate reductase beta chain: TOL_2472.
4. dGDP <=> dGTP. ATP + dGDP <=> ADP + dGTP (R01857, EC 2.7.4.6). Catalysed by nucleoside-diphosphate kinase: TOL_0948.
5. New starting compound: CDP => dCDP. dCDP + Thioredoxin disulfide + H2O <=> Thioredoxin + CDP (R02024, EC 1.17.4.1). Catalysed by ribonucleoside-diphosphate reductase alpha chain: TOL_2471; ribonucleoside-diphosphate reductase beta chain: TOL_2472.
6. dCDP => dCTP. ATP + dCDP <=> ADP + dCTP (R02326, EC 2.7.4.6). Catalysed by nucleoside-diphosphate kinase: TOL_0948.
7. New starting compound: UDP => dUDP. dUDP + Thioredoxin disulfide + H2O <=> Thioredoxin + UDP (R02018, EC 1.17.4.1). Catalysed by ribonucleoside-diphosphate reductase alpha chain: TOL_2471; ribonucleoside-diphosphate reductase beta chain: TOL_2472.
8. dUDP => dUTP. ATP + dUDP <=> ADP + dUTP (R02331, EC 2.7.4.6). Catalysed by nucleoside-diphosphate kinase: TOL_0948.

Guanine ribonucleotide degradation, GMP => Urate (module M00959, complete in this genome):
1. GMP => Guanosine. GMP + H2O <=> Guanosine + Orthophosphate (R01227, EC 3.1.3.5, 3.1.3.-). Catalysed by 5'/3'-nucleotidase: TOL_3061; 5'-nucleotidase / UDP-sugar diphosphatase: TOL_2248; GMP/IMP 5'-nucleotidase: TOL_3632.
2. Guanosine <=> Guanine. Guanosine + Orthophosphate <=> Guanine + alpha-D-Ribose 1-phosphate (R02147, EC 2.4.2.1). Catalysed by purine-nucleoside/S-methyl-5'-thioadenosine phosphorylase / adenosine deaminase: TOL_2862; purine/pyrimidine-nucleoside phosphorylase: TOL_2682.
3. Guanine => Xanthine. Guanine + H2O <=> Xanthine + Ammonia (R01676, EC 3.5.4.3). Catalysed by guanine deaminase: TOL_3278.
4. Xanthine => Urate. Reaction R02103 (TOL_3285, TOL_3284), as in step 7 of module M00958.

Purine degradation, xanthine => urea (module M00546, partly present):
1. Xanthine => Urate. Reaction R02103 (TOL_3285, TOL_3284), as in step 7 of module M00958.
2. Urate => 5-Hydroxyisourate. Reaction R02106 or R09514. No gene is listed for this step.
3. 5-Hydroxyisourate => 5-Hydroxy-2-oxo-4-ureido-2,5-dihydro-1H-imidazole-5-carboxylate. 5-Hydroxyisourate + H2O <=> 5-Hydroxy-2-oxo-4-ureido-2,5-dihydro-1H-imidazole-5-carboxylate (R06601, EC 3.5.2.17). Catalysed by 5-hydroxyisourate hydrolase: TOL_3280.
4. 5-Hydroxy-2-oxo-4-ureido-2,5-dihydro-1H-imidazole-5-carboxylate => (S)-Allantoin. 5-Hydroxy-2-oxo-4-ureido-2,5-dihydro-1H-imidazole-5-carboxylate <=> (S)-Allantoin + CO2 (R06604, EC 4.1.1.97). Catalysed by 2-oxo-4-hydroxy-4-carboxy-5-ureidoimidazoline decarboxylase: TOL_3281.
5. (S)-Allantoin <=> Allantoate. (S)-Allantoin + H2O <=> Allantoate (R02425, EC 3.5.2.5). Catalysed by allantoinase: TOL_3276.
6. Allantoate <=> Urea. Allantoate + H2O <=> (S)-Ureidoglycolate + Urea (R02422, EC 3.5.3.4). Catalysed by allantoicase: TOL_3282.

Further reactions:
* D-Ribose 5-phosphate => 5-Phospho-alpha-D-ribose 1-diphosphate. ATP + D-Ribose 5-phosphate <=> AMP + 5-Phospho-alpha-D-ribose 1-diphosphate (R01049, EC 2.7.6.1). Catalysed by ribose-phosphate pyrophosphokinase: TOL_0829, TOL_2703.
* AMP => Adenine. AMP + H2O <=> Adenine + D-Ribose 5-phosphate (R00182, EC 3.2.2.4). Catalysed by pyrimidine/purine-5'-nucleotide nucleosidase: TOL_0629.
* Adenine => Hypoxanthine. Adenine + H2O <=> Hypoxanthine + Ammonia (R01244, EC 3.5.4.2). Catalysed by adenine deaminase: TOL_2420.
* Hypoxanthine => IMP. IMP + Diphosphate <=> Hypoxanthine + 5-Phospho-alpha-D-ribose 1-diphosphate (R01132, EC 2.4.2.8). Catalysed by hypoxanthine phosphoribosyltransferase: TOL_1349.
* dAMP <=> dADP. ATP + dAMP <=> ADP + dADP (R01547, EC 2.7.4.3). Catalysed by adenylate kinase: TOL_0933.
* dAMP <=> Deoxyadenosine. dAMP + H2O <=> Deoxyadenosine + Orthophosphate (R02088, EC 3.1.3.5). Catalysed by 5'/3'-nucleotidase: TOL_3061; 5'-nucleotidase / UDP-sugar diphosphatase: TOL_2248.
* Deoxyadenosine => Deoxyinosine. Deoxyadenosine + H2O <=> Deoxyinosine + Ammonia (R02556, EC 3.5.4.4). Catalysed by adenosine deaminase: TOL_3290.
* Adenosine <=> Adenine. Adenosine + Orthophosphate <=> Adenine + alpha-D-Ribose 1-phosphate (R01561, EC 2.4.2.1). Catalysed by purine-nucleoside/S-methyl-5'-thioadenosine phosphorylase / adenosine deaminase: TOL_2862; purine/pyrimidine-nucleoside phosphorylase: TOL_2682.
* Xanthine => Xanthosine 5'-phosphate. Xanthosine 5'-phosphate + Diphosphate <=> Xanthine + 5-Phospho-alpha-D-ribose 1-diphosphate (R02142, EC 2.4.2.8). Catalysed by hypoxanthine phosphoribosyltransferase: TOL_1349.
* Xanthosine 5'-phosphate => Xanthosine. Xanthosine 5'-phosphate + H2O <=> Xanthosine + Orthophosphate (R02719, EC 3.1.3.5). Catalysed by 5'/3'-nucleotidase: TOL_3061; 5'-nucleotidase / UDP-sugar diphosphatase: TOL_2248.
* Xanthosine <=> Xanthine. Xanthosine + Orthophosphate <=> Xanthine + alpha-D-Ribose 1-phosphate (R02297, EC 2.4.2.1). Catalysed by purine/pyrimidine-nucleoside phosphorylase: TOL_2682.
* (S)-Ureidoglycolate <=> Urea + Glyoxylate. (S)-Ureidoglycolate <=> Glyoxylate + Urea (R00776, EC 4.3.2.3). Catalysed by ureidoglycolate lyase: TOL_3279.
* Urea => HCO3- + Ammonia. Urea + 2 H2O <=> HCO3- + 2 Ammonia (R13420, EC 3.5.1.5). Catalysed by urease subunit alpha: TOL_0967; urease subunit beta: TOL_0968; urease subunit gamma: TOL_0969.
* P1,P4-Bis(5'-adenosyl)tetraphosphate => ADP. P1,P4-Bis(5'-adenosyl)tetraphosphate + H2O <=> 2 ADP (R00125, EC 3.6.1.41). Catalysed by bis(5'-nucleosyl)-tetraphosphatase (symmetrical): TOL_0596.
* ATP => AMP. ATP + H2O <=> AMP + Diphosphate (R00087, EC 3.6.1.9). Catalysed by nucleoside triphosphate diphosphatase: TOL_0930.
* ATP => 3',5'-Cyclic AMP. ATP <=> 3',5'-Cyclic AMP + Diphosphate (R00089, EC 4.6.1.1). Catalysed by adenylate cyclase: TOL_1937, TOL_3050, TOL_3070, TOL_3661; adenylate cyclase, class 1: TOL_0263.
* 3',5'-Cyclic AMP => AMP. 3',5'-Cyclic AMP + H2O <=> AMP (R00191, EC 3.1.4.53). Catalysed by 3',5'-cyclic-AMP phosphodiesterase: TOL_0030.
* Guanine => GMP. GMP + Diphosphate <=> Guanine + 5-Phospho-alpha-D-ribose 1-diphosphate (R01229, EC 2.4.2.8). Catalysed by hypoxanthine phosphoribosyltransferase: TOL_1349.
* dGTP => dGMP. dGTP + H2O <=> dGMP + Diphosphate (R01855, EC 3.6.1.-). Catalysed by XTP/dITP diphosphohydrolase: TOL_3534.
* dGMP <=> Deoxyguanosine. dGMP + H2O <=> Deoxyguanosine + Orthophosphate (R01968, EC 3.1.3.5). Catalysed by 5'/3'-nucleotidase: TOL_3061; 5'-nucleotidase / UDP-sugar diphosphatase: TOL_2248.
* dGMP <=> dGDP. ATP + dGMP <=> ADP + dGDP (R02090, EC 2.7.4.8). Catalysed by guanylate kinase: TOL_0177.
* N6-Succino-2-amino-2'-deoxyadenylate => dZMP. N6-Succino-2-amino-2'-deoxyadenylate <=> dZMP + Fumarate (R12851, EC 4.3.2.2). Catalysed by adenylosuccinate lyase: TOL_1898.
* dZMP => dZDP. dZMP + ATP <=> dZDP + ADP (R12852, EC 2.7.4.8). Catalysed by guanylate kinase: TOL_0177.
* dZDP => dZTP. dZDP + ATP <=> dZTP + ADP (R12853, EC 2.7.4.6). Catalysed by nucleoside-diphosphate kinase: TOL_0948.
* dGTP => Deoxyguanosine. dGTP + H2O <=> Deoxyguanosine + Triphosphate (R01856, EC 3.1.5.1). Catalysed by dGTPase: TOL_1110.
* GTP => GMP. GTP + H2O <=> GMP + Diphosphate (R00426, EC 3.6.1.9). Catalysed by nucleoside triphosphate diphosphatase: TOL_0930.
* GTP => Guanosine 3'-diphosphate 5'-triphosphate. ATP + GTP <=> AMP + Guanosine 3'-diphosphate 5'-triphosphate (R00429, EC 2.7.6.5). Catalysed by GTP pyrophosphokinase: TOL_0929; GTP diphosphokinase / guanosine-3',5'-bis(diphosphate) 3'-diphosphatase: TOL_0175.
* Guanosine 3'-diphosphate 5'-triphosphate <=> Guanosine 3',5'-bis(diphosphate). Guanosine 3'-diphosphate 5'-triphosphate + H2O <=> Guanosine 3',5'-bis(diphosphate) + Orthophosphate (R03409, EC 3.6.1.11, 3.6.1.40). Catalysed by exopolyphosphatase / guanosine-5'-triphosphate,3'-diphosphate pyrophosphatase: TOL_3561.
* Guanosine 3',5'-bis(diphosphate) <=> GDP. Guanosine 3',5'-bis(diphosphate) + H2O <=> GDP + Diphosphate (R00336, EC 3.1.7.2). Catalysed by GTP diphosphokinase / guanosine-3',5'-bis(diphosphate) 3'-diphosphatase: TOL_0175.
* GTP => 3',5'-Cyclic GMP. GTP <=> 3',5'-Cyclic GMP + Diphosphate (R00434, EC 4.6.1.1). Catalysed by adenylate cyclase: TOL_1937, TOL_3050, TOL_3070, TOL_3661; adenylate cyclase, class 1: TOL_0263.
* IDP <=> ITP. ATP + IDP <=> ADP + ITP (R00722, EC 2.7.4.6). Catalysed by nucleoside-diphosphate kinase: TOL_0948.
* ITP => IMP. ITP + H2O <=> IMP + Diphosphate (R00720, EC 3.6.1.66). Catalysed by XTP/dITP diphosphohydrolase: TOL_3534; nucleoside triphosphate diphosphatase: TOL_0930.
* ADP-ribose => D-Ribose 5-phosphate. ADP-ribose + H2O <=> AMP + D-Ribose 5-phosphate (R01054, EC 3.6.1.13, 3.6.1.-). Catalysed by ADP-ribose diphosphatase: TOL_0032, TOL_1118; ADP compounds hydrolase: TOL_3631.
* alpha-D-Ribose 1-phosphate <=> D-Ribose 5-phosphate (R01057, EC 5.4.2.2). Catalysed by phosphoglucomutase: TOL_1752; phosphomannomutase / phosphoglucomutase: TOL_0208.
* XTP => Xanthosine 5'-phosphate. XTP + H2O <=> Xanthosine 5'-phosphate + Diphosphate (R02720, EC 3.6.1.66). Catalysed by XTP/dITP diphosphohydrolase: TOL_3534.
* dIDP <=> dITP. ATP + dIDP <=> ADP + dITP (R03530, EC 2.7.4.6). Catalysed by nucleoside-diphosphate kinase: TOL_0948.
* dITP => 2'-Deoxyinosine 5'-phosphate. dITP + H2O <=> 2'-Deoxyinosine 5'-phosphate + Diphosphate (R03531, EC 3.6.1.66). Catalysed by XTP/dITP diphosphohydrolase: TOL_3534.
* 2',3'-Cyclic AMP => 3'-AMP. 2',3'-Cyclic AMP + H2O <=> 3'-AMP (R03537, EC 3.1.4.16). Catalysed by 2',3'-cyclic-nucleotide 2'-phosphodiesterase / 3'-nucleotidase: TOL_2837.
* 3'-AMP => Adenosine. 3'-AMP + H2O <=> Adenosine + Orthophosphate (R01562, EC 3.1.3.6). Catalysed by 2',3'-cyclic-nucleotide 2'-phosphodiesterase / 3'-nucleotidase: TOL_2837; 5'/3'-nucleotidase: TOL_3061.
* 2',3'-Cyclic GMP => Guanosine 3'-phosphate. 2',3'-Cyclic GMP + H2O <=> Guanosine 3'-phosphate (R05135, EC 3.1.4.16). Catalysed by 2',3'-cyclic-nucleotide 2'-phosphodiesterase / 3'-nucleotidase: TOL_2837.
* Guanosine 3'-phosphate => Guanosine. Guanosine 3'-phosphate + H2O <=> Guanosine + Orthophosphate (R02148, EC 3.1.3.6). Catalysed by 2',3'-cyclic-nucleotide 2'-phosphodiesterase / 3'-nucleotidase: TOL_2837; 5'/3'-nucleotidase: TOL_3061.
* Sulfate => Adenylyl sulfate. ATP + Sulfate <=> Diphosphate + Adenylyl sulfate (R00529, EC 2.7.7.4). Catalysed by sulfate adenylyltransferase subunit 1: TOL_1293; sulfate adenylyltransferase subunit 2: TOL_1294, TOL_3714.
* Adenylyl sulfate => 3'-Phosphoadenylyl sulfate. ATP + Adenylyl sulfate <=> ADP + 3'-Phosphoadenylyl sulfate (R00509, EC 2.7.1.25). Catalysed by adenylylsulfate kinase: TOL_2575.

Modules complete in this genome:
* De novo purine biosynthesis, PRPP + glutamine => IMP (M00048)
* Adenine ribonucleotide biosynthesis, IMP => ADP,ATP (M00049)
* Guanine ribonucleotide biosynthesis, IMP => GDP,GTP (M00050)
* Deoxyribonucleotide biosynthesis, ADP/GDP/CDP/UDP => dATP/dGTP/dCTP/dUTP (M00053)
* PRPP biosynthesis, ribose-5P => PRPP (M00005)
* Guanine ribonucleotide degradation, GMP => Urate (M00959)
* Adenine ribonucleotide degradation, AMP => Urate (M00958)
